Oxidoreductases: acting on other nitrogenous compounds as donors (EC 1.7) in the metabolic network rhea_THEYD of Thermodesulfovibrio yellowstonii (strain ATCC 51303 / DSM 11347 / YP87)

- hydroxylamine reductase: AH2 + hydroxylamine <=> A + NH4(+) + H2O [generic compartment 1]. Genes: hcp. EC 1.7.99.1
